# External stimuli response > salinity > SOS (Salt Overly Sensitive) signalling pathway > regulatory factor (SOS5)

Organism: Fragaria vesca
Source: MapMan bin assignment (PLAZA 5.0)

Genes assigned to this bin (1):
- FvH4_3g36000

Identifier: 26.6.1.4
Parent bin: External stimuli response > salinity > SOS (Salt Overly Sensitive) signalling pathway
